# Glycerolipid metabolism - Prevotella multiformis
KEGG pathway pmuf00561
Organism: Prevotella multiformis (Prokaryotes > Bacteria > Bacteroidota > Prevotella)
Genes are placed on KEGG's reference pathway by orthology. The organism may not use every step.
Only part of this genome's gene assignments is listed here.
Class: Metabolism > Lipid metabolism

[Reactions]
- 1-Acyl-sn-glycerol 3-phosphate => Phosphatidate. Phosphatidate + CoA <=> 1-Acyl-sn-glycerol 3-phosphate + Acyl-CoA (R02241, EC 2.3.1.51). Catalysed by 1-acyl-sn-glycerol-3-phosphate acyltransferase: J4864_00690.
- Glycerol => sn-Glycerol 3-phosphate. ATP + Glycerol <=> ADP + sn-Glycerol 3-phosphate (R00847, EC 2.7.1.30). Catalysed by glycerol kinase: glpK (J4864_06135).
- Digalactosyl-diacylglycerol => 1,2-Diacyl-3-beta-D-galactosyl-sn-glycerol. Digalactosyl-diacylglycerol + H2O <=> 1,2-Diacyl-3-beta-D-galactosyl-sn-glycerol + D-Galactose (R04470, EC 3.2.1.22). Catalysed by alpha-galactosidase: J4864_03390, J4864_05980, J4864_09130.
- D-Glycerate => 2-Phospho-D-glycerate. D-Glycerate + ATP <=> 2-Phospho-D-glycerate + ADP (R08572, EC 2.7.1.165). Catalysed by glycerate 2-kinase: J4864_01810.
